Organism: Mus musculus (translated from human by orthology)
Evidence: text mining, prediction, high-throughput screens or automatic expansion of pathway diagrams; not curated as such by hand

Text-mined or predicted regulation:
- Pax6 (Paired box protein Pax-6) induces transcription of [this gene product] [ExTRI; PMID 15979049]
- Transcription factors without a cited paper, each regulates transcription of [this gene product]: Cebpa, Ctcf, Esr1, Fos, Foxa1, Gata2, Gata3, Prdm14, Runx1, Sox2, Stat1, Tfap2c [PAZAR, DoRothEA confidence D]; Znf750 [ReMap, DoRothEA confidence D]

Target: Btc
Identifier: Q05928
Protein name: Probetacellulin